AMP biosynthesis via de novo pathway in Arcanobacterium haemolyticum DSM 20595

Class: Purine metabolism. Proteins placed by automatic annotation (unreviewed entries).

Sub-pathway: AMP from IMP
Step 1 of 2: adenylosuccinate synthase (EC 6.3.4.4). Genes: purA (Arch_1178, D7BPP1)
  IMP + L-aspartate + GTP = N(6)-(1,2-dicarboxyethyl)-AMP + GDP + phosphate + 2 H(+) [RHEA:15753]
Step 2 of 2: adenylosuccinate lyase (EC 4.3.2.2). Genes: Arch_1177 (D7BPP0)
  N(6)-(1,2-dicarboxyethyl)-AMP = fumarate + AMP [RHEA:16853]
  (2S)-2-[5-amino-1-(5-phospho-beta-D-ribosyl)imidazole-4-carboxamido]succinate = 5-amino-1-(5-phospho-beta-D-ribosyl)imidazole-4-carboxamide + fumarate [RHEA:23920]
